A KEGG organism pathway
Organism: Streptomyces niveus (Prokaryotes > Bacteria > Actinomycetota > Streptomyces)
Genes are placed on KEGG's reference pathway by orthology. The organism may not use every step.

## Genes
BBN63_10040: undecaprenyl-phosphate alpha-N-acetylglucosaminyl 1-phosphate transferase [K02851; EC 2.7.8.33, 2.7.8.35]

The pathway described above: Exopolysaccharide biosynthesis - Streptomyces niveus
KEGG pathway snw00543
Class: Metabolism > Glycan biosynthesis and metabolism

Extracellular polysaccharides or exopolysaccharides (EPS) are diverse macromolecules synthesized by microorganisms and secreted into the surrounding environment. Major parts of biofilms for bacterial communities are formed by exopolysaccharides, such as colonic acid, alginate, Psl polysaccharide, poly-N-acetyl-glucosamine and vibrio polysaccharide. Other examples of EPSs include amylovoran and stewartan in plant-pathogenic bacteria, as well as industrially used xanthan.
